# Peroxisome - Thermosphaera chiliense
KEGG pathway tcs04146
Organism: Thermosphaera chiliense (Prokaryotes > Archaea > Thermoproteota > Thermosphaera)
Derived from the reference map by orthology, which does not show that the pathway is active here.
Only part of this genome's gene assignments is listed here.
Class: Cellular Processes > Transport and catabolism

Genes
mvk (IMZ38_05980): mevalonate kinase [K00869; EC 2.7.1.36]
